AMP biosynthesis via de novo pathway in Flavivirga aquatica

Class: Purine metabolism. Proteins placed by automatic annotation (unreviewed entries).

Sub-pathway: AMP from IMP
Step 1 of 2: adenylosuccinate synthase (EC 6.3.4.4). Genes: purA (A8C32_05790, A0A1E5SHW4)
  IMP + L-aspartate + GTP = N(6)-(1,2-dicarboxyethyl)-AMP + GDP + phosphate + 2 H(+) [RHEA:15753]
Step 2 of 2: adenylosuccinate lyase (EC 4.3.2.2). Genes: A8C32_00100 (A0A1E5TBH2)
  N(6)-(1,2-dicarboxyethyl)-AMP = fumarate + AMP [RHEA:16853]
  (2S)-2-[5-amino-1-(5-phospho-beta-D-ribosyl)imidazole-4-carboxamido]succinate = 5-amino-1-(5-phospho-beta-D-ribosyl)imidazole-4-carboxamide + fumarate [RHEA:23920]
